Pathway: Cationic antimicrobial peptide (CAMP) resistance - Eshraghiella crossota
KEGG pathway bcro01503
Organism: Eshraghiella crossota (Prokaryotes > Bacteria > Clostridia > Eshraghiella)
Genes are placed on KEGG's reference pathway by orthology. The organism may not use every step.
Class: Human Diseases > Drug resistance: antimicrobial

## Genes
  NQ527_11620: N-acetylmuramoyl-L-alanine amidase [K01448; EC 3.5.1.28]
